Adenosylcobalamin biosynthesis in Ornithinimicrobium avium

Class: Cofactor biosynthesis. Proteins placed by automatic annotation (unreviewed entries).

Sub-pathway: adenosylcobalamin from cob(II)yrinate a,c-diamide
Step 2 of 7: corrinoid adenosyltransferase (EC 2.5.1.17). Genes: DV701_03490 (A0A345NJW6), DV701_08240 (A0A345NM62)
  2 cob(II)yrinate a,c diamide + reduced [electron-transfer flavoprotein] + 2 ATP = 2 adenosylcob(III)yrinate a,c-diamide + 2 triphosphate + oxidized [electron-transfer flavoprotein] + 3 H(+) [RHEA:11528]
  2 cob(II)alamin + reduced [electron-transfer flavoprotein] + 2 ATP = 2 adenosylcob(III)alamin + 2 triphosphate + oxidized [electron-transfer flavoprotein] + 3 H(+) [RHEA:28671]
Step 5 of 7: adenosylcobinamide-phosphate guanylyltransferase (EC 2.7.7.62); adenosylcobinamide kinase (EC 2.7.1.156). Genes: DV701_05280 (A0A345NKP8)
  adenosylcob(III)inamide phosphate + GTP + H(+) = adenosylcob(III)inamide-GDP + diphosphate [RHEA:22712]
  adenosylcob(III)inamide + GTP = adenosylcob(III)inamide phosphate + GDP + H(+) [RHEA:15765]
  adenosylcob(III)inamide + ATP = adenosylcob(III)inamide phosphate + ADP + H(+) [RHEA:15769]
Step 5 of 7: adenosylcobinamide-phosphate guanylyltransferase (EC 2.7.7.62); adenosylcobinamide kinase (EC 2.7.1.156). Genes: DV701_11630 (A0A345NNS6)
  adenosylcob(III)inamide phosphate + GTP + H(+) = adenosylcob(III)inamide-GDP + diphosphate [RHEA:22712]
  adenosylcob(III)inamide + ATP = adenosylcob(III)inamide phosphate + ADP + H(+) [RHEA:15769]
  adenosylcob(III)inamide + GTP = adenosylcob(III)inamide phosphate + GDP + H(+) [RHEA:15765]
Step 7 of 7: adenosylcobinamide-GDP ribazoletransferase (EC 2.7.8.26). Genes: cobS (DV701_11640, A0A345NNS8)
  alpha-ribazole + adenosylcob(III)inamide-GDP = adenosylcob(III)alamin + GMP + H(+) [RHEA:16049]
  alpha-ribazole 5'-phosphate + adenosylcob(III)inamide-GDP = adenosylcob(III)alamin 5'-phosphate + GMP + H(+) [RHEA:23560]

Not placed at a step:
Other members. Genes: cobQ (DV701_11615, A0A345NNS5), cobD (DV701_11625, A0A345NSR7)
